Pathway: Fructose and mannose metabolism - Hymenobacter jejuensis
KEGG pathway hyj00051
Organism: Hymenobacter jejuensis (Prokaryotes > Bacteria > Bacteroidota > Hymenobacter)
The steps and any description are KEGG's general ones. This genome's genes are matched to them by orthology.
Class: Metabolism > Carbohydrate metabolism

[GDP-Man biosynthesis, Fru-6P => GDP-Man (module M01000, complete in this genome)]
Step 1: D-Fructose 6-phosphate <=> D-Mannose 6-phosphate. D-Mannose 6-phosphate <=> D-Fructose 6-phosphate (R00772, EC 5.3.1.8). Catalysed by mannose-6-phosphate isomerase: FHG12_07175.
Step 2: D-Mannose 6-phosphate <=> D-Mannose 1-phosphate (R01818, EC 5.4.2.8). Catalysed by phosphomannomutase: glmM (FHG12_06225).
Step 3: D-Mannose 1-phosphate => GDP-mannose. GTP + D-Mannose 1-phosphate <=> Diphosphate + GDP-mannose (R00885, EC 2.7.7.13). Catalysed by mannose-1-phosphate guanylyltransferase: FHG12_12550.

[GDP-L-Fuc biosynthesis, GDP-Man => GDP-L-Fuc (module M01016, complete in this genome)]
Step 1: GDP-mannose => GDP-4-dehydro-6-deoxy-D-mannose. GDP-mannose <=> GDP-4-dehydro-6-deoxy-D-mannose + H2O (R00888, EC 4.2.1.47). Catalysed by GDPmannose 4,6-dehydratase: gmd (FHG12_01690), gmd (FHG12_13915).
Step 2: GDP-4-dehydro-6-deoxy-D-mannose => GDP-L-fucose. GDP-L-fucose + NADP+ <=> GDP-4-dehydro-6-deoxy-D-mannose + NADPH + H+ (R05692, EC 1.1.1.271). Catalysed by GDP-L-fucose synthase: FHG12_01695, FHG12_13910.

[Further reactions]
  D-Fructose => D-Fructose 6-phosphate. ATP + D-Fructose <=> ADP + D-Fructose 6-phosphate (R00760, EC 2.7.1.4). Catalysed by fructokinase: FHG12_02025.
  D-Fructose 6-phosphate => D-Fructose 1,6-bisphosphate. ATP + D-Fructose 6-phosphate <=> ADP + D-Fructose 1,6-bisphosphate (R00756, EC 2.7.1.11). Catalysed by 6-phosphofructokinase 1: pfkA (FHG12_15955); 6-phosphofructokinase 2: FHG12_05185.
  D-Fructose 1,6-bisphosphate => D-Fructose 6-phosphate. D-Fructose 1,6-bisphosphate + H2O <=> D-Fructose 6-phosphate + Orthophosphate (R00762, EC 3.1.3.11). Catalysed by fructose-1,6-bisphosphatase I: FHG12_20010, FHG12_20890.
  D-Fructose 1,6-bisphosphate <=> D-Glyceraldehyde 3-phosphate. D-Fructose 1,6-bisphosphate <=> Glycerone phosphate + D-Glyceraldehyde 3-phosphate (R01068, EC 4.1.2.13). Catalysed by fructose-bisphosphate aldolase, class II: fbaA (FHG12_00095); fructose-bisphosphate aldolase, class I: FHG12_12745.
  D-Glyceraldehyde 3-phosphate <=> Glycerone phosphate (R01015, EC 5.3.1.1). Catalysed by triosephosphate isomerase (TIM): FHG12_05955.
  D-Fructose 1-phosphate <=> Glycerone phosphate + D-Glyceraldehyde (R02568, EC 4.1.2.13). Catalysed by fructose-bisphosphate aldolase, class II: fbaA; fructose-bisphosphate aldolase, class I: FHG12_12745.
  Fructan => D-Fructose. Fructan(n+1) + H2O <=> D-Fructose + Fructan(n) (R00879, EC 3.2.1.80). Catalysed by fructan beta-fructosidase: FHG12_02030.
  L-Rhamnose <=> L-Rhamnulose (R02437, EC 5.3.1.14). Catalysed by L-rhamnose isomerase / sugar isomerase: FHG12_04635.
  alpha-D-Glucose <=> D-Fructose (R00878, EC 5.3.1.5). Catalysed by xylose isomerase: xylA (FHG12_09225).
  D-Allose 6-phosphate <=> D-Allulose 6-phosphate (R09030, EC 5.3.1.6). Catalysed by ribose 5-phosphate isomerase B: rpiB (FHG12_08500).
  L-Fucono-1,5-lactone => L-Fuconate. L-Fucono-1,5-lactone + H2O <=> L-Fuconate (R10689, EC 3.1.1.120). Catalysed by L-fucono-1,5-lactonase: FHG12_02055.
  beta-L-Fucopyranose => L-Fucono-1,5-lactone. beta-L-Fucopyranose + NADP+ <=> L-Fucono-1,5-lactone + NADPH + H+ (R13105, EC 1.1.1.435). Catalysed by L-fucose dehydrogenase: FHG12_02060.

[Modules complete in this genome]
  GDP-L-Fuc biosynthesis, GDP-Man => GDP-L-Fuc (M01016)
  GDP-Man biosynthesis, Fru-6P => GDP-Man (M01000)
